Organism: Sphingobium amiense. Proteins placed by automatic annotation (unreviewed entries).

Sub-pathway: adenosylcobalamin from cob(II)yrinate a,c-diamide
Step 2 of 7: corrinoid adenosyltransferase (EC 2.5.1.17). Genes: SAMIE_1000930 (A0A494W877)
  2 cob(II)yrinate a,c diamide + reduced [electron-transfer flavoprotein] + 2 ATP = 2 adenosylcob(III)yrinate a,c-diamide + 2 triphosphate + oxidized [electron-transfer flavoprotein] + 3 H(+) [RHEA:11528]
  2 cob(II)alamin + reduced [electron-transfer flavoprotein] + 2 ATP = 2 adenosylcob(III)alamin + 2 triphosphate + oxidized [electron-transfer flavoprotein] + 3 H(+) [RHEA:28671]
Step 2 of 7: corrinoid adenosyltransferase (EC 2.5.1.17). Genes: SAMIE_1026640 (A0A494W3H0)
  2 cob(II)alamin + reduced [electron-transfer flavoprotein] + 2 ATP = 2 adenosylcob(III)alamin + 2 triphosphate + oxidized [electron-transfer flavoprotein] + 3 H(+) [RHEA:28671]
  2 cob(II)yrinate a,c diamide + reduced [electron-transfer flavoprotein] + 2 ATP = 2 adenosylcob(III)yrinate a,c-diamide + 2 triphosphate + oxidized [electron-transfer flavoprotein] + 3 H(+) [RHEA:11528]
Step 5 of 7: adenosylcobinamide-phosphate guanylyltransferase (EC 2.7.7.62); adenosylcobinamide kinase (EC 2.7.1.156). Genes: SAMIE_1026740 (A0A494W3I1)
  adenosylcob(III)inamide phosphate + GTP + H(+) = adenosylcob(III)inamide-GDP + diphosphate [RHEA:22712]
  adenosylcob(III)inamide + GTP = adenosylcob(III)inamide phosphate + GDP + H(+) [RHEA:15765]
  adenosylcob(III)inamide + ATP = adenosylcob(III)inamide phosphate + ADP + H(+) [RHEA:15769]
Step 7 of 7: adenosylcobinamide-GDP ribazoletransferase (EC 2.7.8.26). Genes: cobS (SAMIE_1026700, A0A494WF36)
  alpha-ribazole + adenosylcob(III)inamide-GDP = adenosylcob(III)alamin + GMP + H(+) [RHEA:16049]
  alpha-ribazole 5'-phosphate + adenosylcob(III)inamide-GDP = adenosylcob(III)alamin 5'-phosphate + GMP + H(+) [RHEA:23560]

Not placed at a step:
Other members. Genes: cobD (SAMIE_1026720, A0A494W4M4), cobQ (SAMIE_1026730, A0A494WEH0)

Pathway: adenosylcobalamin biosynthesis (cofactor biosynthesis) in Sphingobium amiense.
